A KEGG organism pathway
Organism: Bucephala clangula (common goldeneye) (Eukaryotes > Animals > Birds > Anseriformes)
The steps and any description are KEGG's general ones. This genome's genes are matched to them by orthology.
Only part of this genome's gene assignments is listed here.

Interactions and regulation (reference wiring, genes placed by orthology):
* Key: -> activation, -| inhibition, => induced expression, =| repressed expression, --- binding, -+- dissociation, ..> indirect effect, -/- lost interaction, ... state change.
* Fe3+ --- TF
* TF --- TFRC
* TFRC --- TF
* VDAC2/VDAC3 -> Hydroxyl radical/Hydrogen peroxide (indirect effect)
* CYBB -> Hydroxyl radical/Hydrogen peroxide (indirect effect)
* Fe3+ --- FTH1
* NCOA4 --- FTH1

Genes:
* HMOX1 (308442071): heme oxygenase 1 [K00510; EC 1.14.14.18]
* FTH1 (308444847): ferritin heavy chain [K00522; EC 1.16.3.1]
* ACSL1 (308442519): long-chain-fatty-acid---CoA ligase [K01897; EC 6.2.1.3]
* ACSL5 (308445902): long-chain-fatty-acid---CoA ligase [K01897; EC 6.2.1.3]
* ACSL3 (308447449): long-chain-fatty-acid---CoA ligase [K01897; EC 6.2.1.3]
* ACSL4 (308449010): long-chain-fatty-acid---CoA ligase [K01897; EC 6.2.1.3]
* ACSL6 (308449230): long-chain-fatty-acid---CoA ligase [K01897; EC 6.2.1.3]
* PRNP (308453692): prion protein [K05634]
* TFRC (308447412): transferrin receptor [K06503]
* ATG5 (308440523): autophagy-related protein 5 [K08339]
* NCOA4 (308446396): nuclear receptor coactivator 4 [K09289]
* STEAP3 (308445405): metalloreductase STEAP3 [K10142; EC 1.16.1.-]
* GCLC (308453508): glutamate---cysteine ligase catalytic subunit [K11204; EC 6.3.2.2]
* LPCAT3 (308449567): lysophospholipid acyltransferase 5 [K13515; EC 2.3.1.23, 2.3.1.-]
* CP (308447076): ceruloplasmin [K13624; EC 1.16.3.1]
* SLC40A1 (308445469): solute carrier family 40 (iron-regulated transporter), member 1 [K14685]
* SLC39A8 (308442598): solute carrier family 39 (zinc transporter), member 8 [K14714]
* TF (308446995): transferrin [K14736]
* VDAC2 (308446299): voltage-dependent anion channel protein 2 [K15040]
* VDAC3 (308453703): voltage-dependent anion channel protein 3 [K15041]
* CYBB (308441317): NADPH oxidase 2 [K21421; EC 1.-.-.-]
* GSS (308450122): glutathione synthase [K21456; EC 6.3.2.3]

This pathway is Ferroptosis - Bucephala clangula (common goldeneye).
KEGG pathway bcla04216
Class: Cellular Processes > Cell growth and death

Ferroptosis is a regulated form of cell death and characterized by a production of reactive oxygen species (ROS) from accumulated iron and lipid peroxidation. It can be induced by experimental compounds (e.g.,erastin, RSL3) or clinical drugs(e.g., sulfasalazine, sorafenib) in cancer cell and certain normal cells. It is involved in multiple physiological and pathological processes, such as cancer cell death, neurodegenerative disease, tissue damage and acute renal failure.
